PpGpp biosynthesis in Gracilibacillus ureilyticus

Class: Purine metabolism. Proteins placed by automatic annotation (unreviewed entries).

Sub-pathway: ppGpp from GTP
Step 1 of 2: GTP diphosphokinase (EC 2.7.6.5). Genes: SAMN04487944_10952 (A0A1H9RLK0)
  GTP + ATP = guanosine 3'-diphosphate 5'-triphosphate + AMP [RHEA:22088]

Not placed at a step:
Other members. Genes: SAMN04487944_1056 (A0A1H9PHT0), SAMN04487944_111138 (A0A1H9SQF8)
